Organism: Populus trichocarpa
Source: MapMan bin assignment (PLAZA 5.0)

Genes assigned to this bin (4):
- LOC7479657 (stomatal closure-related actin-binding protein 2)
- LOC7480104 (stomatal closure-related actin-binding protein 1)
- LOC7464074 (stomatal closure-related actin-binding protein 2)
- LOC7454886 (stomatal closure-related actin-binding protein 1)

MapMan bin: Cytoskeleton organisation > microfilament network > actin organisation > regulator protein (SCAB)
Identifier: 20.2.3.1
Parent bin: Cytoskeleton organisation > microfilament network > actin organisation
